7,8-dihydroneopterin triphosphate biosynthesis in Flavobacterium humi

Class: Cofactor biosynthesis. Proteins placed by automatic annotation (unreviewed entries).

Sub-pathway: 7,8-dihydroneopterin triphosphate from GTP
Step 1 of 1: GTP cyclohydrolase I (EC 3.5.4.16). Genes: folE (E4635_09810, A0A4Z0LAY3)
  GTP + H2O = 7,8-dihydroneopterin 3'-triphosphate + formate + H(+) [RHEA:17473]
